One subsystem of EMBL GEMs Citreicella thiooxidans DSM 10146, a genome-scale metabolic model of Citreicella thiooxidans DSM 10146: 5 reactions and 2 genes.
The model file names no subsystems; reactions are grouped by the subsystem or pathway that their identifiers have in BiGG, VMH, KEGG or MetaCyc, so a group may be only a fragment of its pathway.

- Acetyl-CoA + Decanoyl CoA <-> 3-Oxododecanoyl-CoA + Coenzyme A in the cytosol. Acetyl CoA C acyltransferase  decanoyl CoA (EC 2.3.1.16), encoded by BLQ77_RS13795.
- Acetyl-CoA + Dodecanoyl CoA n C120CoA <-> 3-Oxotetradecanoyl-CoA + Coenzyme A in the cytosol. Acetyl CoA C acyltransferase  dodecanoyl CoA, encoded by BLQ77_RS13795.
- O2 + 2 2-Methylbutanoyl-CoA -> 2 H2O + 2 Trans-2-Methylbut-2-enoyl-CoA in the cytosol. Acyl CoA dehydrogenase  2 methylbutnoyl CoA (EC 1.3.99.2), encoded by BLQ77_RS24765.
- Nicotinamide adenine dinucleotide + Decanoyl CoA <-> Trans-Dec-2-enoyl-CoA + H+ + Nicotinamide adenine dinucleotide - reduced in the cytosol. Acyl CoA dehydrogenase  decanoyl CoA (EC 1.1.1, 1.3.99.3), encoded by BLQ77_RS24765.
- Nicotinamide adenine dinucleotide + Dodecanoyl CoA n C120CoA <-> H+ + Nicotinamide adenine dinucleotide - reduced + Trans Dodec 2 enoyl CoA in the cytosol. Acyl CoA dehydrogenase  dodecanoyl CoA, encoded by BLQ77_RS24765.

Genes: BLQ77_RS13795, BLQ77_RS24765

Subsystem: Lipids